A KEGG organism pathway
Organism: Lysobacter yananisis (Prokaryotes > Bacteria > other Gammaproteobacteria > Lysobacter)
Projected from a reference pathway through KEGG orthologs, so not all of it need apply to this organism.

[Reaction sequence 1]
1. GTP => 2,5-Diamino-6-(5-phospho-D-ribosylamino)pyrimidin-4(3H)-one. GTP + 4 H2O <=> Formate + 2,5-Diamino-6-(5-phospho-D-ribosylamino)pyrimidin-4(3H)-one + 2 Orthophosphate (R00425, EC 3.5.4.25). Catalysed by 3,4-dihydroxy 2-butanone 4-phosphate synthase / GTP cyclohydrolase II: ribB (RDV84_12220).
2. 2,5-Diamino-6-(5-phospho-D-ribosylamino)pyrimidin-4(3H)-one => 5-Amino-6-(5'-phosphoribosylamino)uracil. 2,5-Diamino-6-(5-phospho-D-ribosylamino)pyrimidin-4(3H)-one + H2O <=> 5-Amino-6-(5'-phosphoribosylamino)uracil + Ammonia (R03459, EC 3.5.4.26). Catalysed by diaminohydroxyphosphoribosylaminopyrimidine deaminase / 5-amino-6-(5-phosphoribosylamino)uracil reductase: ribD (RDV84_12200).
3. 5-Amino-6-(5'-phosphoribosylamino)uracil => 5-Amino-6-(5'-phospho-D-ribitylamino)uracil. 5-Amino-6-(5'-phospho-D-ribitylamino)uracil + NADP+ <=> 5-Amino-6-(5'-phosphoribosylamino)uracil + NADPH + H+ (R03458, EC 1.1.1.193). Catalysed by diaminohydroxyphosphoribosylaminopyrimidine deaminase / 5-amino-6-(5-phosphoribosylamino)uracil reductase: ribD.
4. 5-Amino-6-(5'-phospho-D-ribitylamino)uracil => 5-Amino-6-(1-D-ribitylamino)uracil. 5-Amino-6-(5'-phospho-D-ribitylamino)uracil + H2O <=> 5-Amino-6-(1-D-ribitylamino)uracil + Orthophosphate (R07280, EC 3.1.3.104). Catalysed by FMN hydrolase / 5-amino-6-(5-phospho-D-ribitylamino)uracil phosphatase: RDV84_10855.
5. New starting compound: D-Ribulose 5-phosphate => L-3,4-Dihydroxybutan-2-one 4-phosphate. D-Ribulose 5-phosphate <=> L-3,4-Dihydroxybutan-2-one 4-phosphate + Formate (R07281, EC 4.1.99.12). Catalysed by 3,4-dihydroxy 2-butanone 4-phosphate synthase / GTP cyclohydrolase II: ribB.
6. 5-Amino-6-(1-D-ribitylamino)uracil + L-3,4-Dihydroxybutan-2-one 4-phosphate => 6,7-Dimethyl-8-(D-ribityl)lumazine. 5-Amino-6-(1-D-ribitylamino)uracil + L-3,4-Dihydroxybutan-2-one 4-phosphate <=> 6,7-Dimethyl-8-(D-ribityl)lumazine + 2 H2O + Orthophosphate (R04457, EC 2.5.1.78). Catalysed by 6,7-dimethyl-8-ribityllumazine synthase: ribH (RDV84_12225).
7. 6,7-Dimethyl-8-(D-ribityl)lumazine => Riboflavin. 2 6,7-Dimethyl-8-(D-ribityl)lumazine <=> Riboflavin + 5-Amino-6-(1-D-ribitylamino)uracil (R00066, EC 2.5.1.9). Catalysed by riboflavin synthase: RDV84_12215.
8. Riboflavin => FMN. ATP + Riboflavin <=> ADP + FMN (R00549, EC 2.7.1.26). Catalysed by riboflavin kinase / FMN adenylyltransferase: RDV84_16190.
9. FMN => FAD. ATP + FMN <=> Diphosphate + FAD (R00161, EC 2.7.7.2). Catalysed by riboflavin kinase / FMN adenylyltransferase: RDV84_16190.

[Further reactions]
  FMN => Riboflavin. FMN + H2O <=> Riboflavin + Orthophosphate (R00548, EC 3.1.3.102). Catalysed by FMN hydrolase / 5-amino-6-(5-phospho-D-ribitylamino)uracil phosphatase: RDV84_10855.
  Dimethylallyl diphosphate => Dimethylallyl phosphate. Dimethylallyl diphosphate + H2O <=> Dimethylallyl phosphate + Orthophosphate (R12896, EC 3.6.1.-). Catalysed by ADP-ribose diphosphatase: RDV84_13595.

The pathway described above: Riboflavin metabolism - Lysobacter yananisis
KEGG pathway lya00740
Class: Metabolism > Metabolism of cofactors and vitamins

[Modules complete in this genome]
  Riboflavin biosynthesis, plants and bacteria, GTP => riboflavin/FMN/FAD (M00125)
